Organism: Fusobacterium polymorphum. Proteins placed by automatic annotation (unreviewed entries).

Sub-pathway: sn-glycerol 3-phosphate from glycerol
Step 1 of 1: glycerol kinase (EC 2.7.1.30). Genes: glpK (CBG50_00640, A0A1Z3CES6)
  glycerol + ATP = sn-glycerol 3-phosphate + ADP + H(+) [RHEA:21644]

Pathway: glycerol degradation via glycerol kinase pathway (polyol metabolism) in Fusobacterium polymorphum.
